A KEGG organism pathway
Organism: Torulaspora delbrueckii (Eukaryotes > Fungi > Ascomycetes > Saccharomycetes)
Genes are placed on KEGG's reference pathway by orthology. The organism may not use every step.

Reaction sequence 1:
1. Dolichyl phosphate => N-Acetyl-D-glucosaminyldiphosphodolichol. UDP-N-acetyl-alpha-D-glucosamine + Dolichyl phosphate <=> UMP + N-Acetyl-D-glucosaminyldiphosphodolichol (R05969, EC 2.7.8.15). Catalysed by UDP-N-acetylglucosamine--dolichyl-phosphate N-acetylglucosaminephosphotransferase: TDEL0B03960 (TDEL_0B03960).
2. N-Acetyl-D-glucosaminyldiphosphodolichol => N,N'-Chitobiosyldiphosphodolichol. UDP-N-acetyl-D-glucosamine + N-Acetyl-D-glucosaminyldiphosphodolichol <=> UDP + N,N'-Chitobiosyldiphosphodolichol (R05970, EC 2.4.1.141). Catalysed by beta-1,4-N-acetylglucosaminyltransferase: TDEL0E05670 (TDEL_0E05670); beta-1,4-N-acetylglucosaminyltransferase: TDEL0D03370 (TDEL_0D03370).
3. N,N'-Chitobiosyldiphosphodolichol => (GlcNAc)2 (Man)1 (PP-Dol)1. GDP-D-mannose + N,N'-Chitobiosyldiphosphodolichol <=> GDP + G00003 (R05972, EC 2.4.1.142). Catalysed by beta-1,4-mannosyltransferase: TDEL0C05030 (TDEL_0C05030).
4. (GlcNAc)2 (Man)1 (PP-Dol)1 => (GlcNAc)2 (Man)2 (PP-Dol)1. GDP-D-mannose + G00003 <=> GDP + G00004 (R05973, EC 2.4.1.132). Catalysed by alpha-1,3/alpha-1,6-mannosyltransferase: TDEL0E05270 (TDEL_0E05270).
5. (GlcNAc)2 (Man)2 (PP-Dol)1 => (GlcNAc)2 (Man)3 (PP-Dol)1. GDP-D-mannose + G00004 <=> GDP + G00005 (R06238, EC 2.4.1.257). Catalysed by alpha-1,3/alpha-1,6-mannosyltransferase: TDEL0E05270.
6. (GlcNAc)2 (Man)3 (PP-Dol)1 => (GlcNAc)2 (Man)4 (PP-Dol)1. G00005 + GDP-D-mannose <=> G10526 + GDP (R06127, EC 2.4.1.131). Catalysed by alpha-1,2-mannosyltransferase: TDEL0C03950 (TDEL_0C03950).
7. (GlcNAc)2 (Man)4 (PP-Dol)1 => (GlcNAc)2 (Man)5 (PP-Dol)1. G10526 + GDP-D-mannose <=> G00006 + GDP (R06128, EC 2.4.1.131). Catalysed by alpha-1,2-mannosyltransferase: TDEL0C03950.
8. (GlcNAc)2 (Man)5 (PP-Dol)1 => (GlcNAc)2 (Man)6 (PP-Dol)1. Dolichyl phosphate D-mannose + G00006 <=> Dolichyl phosphate + G10595 (R06258, EC 2.4.1.258). Catalysed by alpha-1,3-mannosyltransferase: TDEL0C02670 (TDEL_0C02670).
9. (GlcNAc)2 (Man)6 (PP-Dol)1 => (GlcNAc)2 (Man)7 (PP-Dol)1. Dolichyl phosphate D-mannose + G10595 <=> Dolichyl phosphate + G10596 (R06259, EC 2.4.1.259). Catalysed by alpha-1,2-mannosyltransferase: TDEL0A00670 (TDEL_0A00670).
10. (GlcNAc)2 (Man)7 (PP-Dol)1 => (GlcNAc)2 (Man)8 (PP-Dol)1. Dolichyl phosphate D-mannose + G10596 <=> Dolichyl phosphate + G10597 (R06260, EC 2.4.1.260). Catalysed by alpha-1,6-mannosyltransferase: TDEL0A07530 (TDEL_0A07530).
11. (GlcNAc)2 (Man)8 (PP-Dol)1 => (GlcNAc)2 (Man)9 (PP-Dol)1. Dolichyl phosphate D-mannose + G10597 <=> Dolichyl phosphate + G00007 (R06261, EC 2.4.1.261). Catalysed by alpha-1,2-mannosyltransferase: TDEL0A00670.
12. From the substrate of step 1: Dolichyl phosphate => Dolichyl beta-D-glucosyl phosphate. UDP-glucose + Dolichyl phosphate <=> UDP + Dolichyl beta-D-glucosyl phosphate (R01005, EC 2.4.1.117). Catalysed by dolichyl-phosphate beta-glucosyltransferase: TDEL0F01850 (TDEL_0F01850).
13. Dolichyl beta-D-glucosyl phosphate + (GlcNAc)2 (Man)9 (PP-Dol)1 => (Glc)1 (GlcNAc)2 (Man)9 (PP-Dol)1. Dolichyl D-glucosyl phosphate + G00007 <=> Dolichyl phosphate + G10598 (R06262, EC 2.4.1.267). Catalysed by alpha-1,3-glucosyltransferase: TDEL0G04470 (TDEL_0G04470).
14. (Glc)1 (GlcNAc)2 (Man)9 (PP-Dol)1 => (Glc)2 (GlcNAc)2 (Man)9 (PP-Dol)1. Dolichyl D-glucosyl phosphate + G10598 <=> Dolichyl phosphate + G10599 (R06263, EC 2.4.1.265). Catalysed by alpha-1,3-glucosyltransferase: TDEL0B02540 (TDEL_0B02540).
15. (Glc)2 (GlcNAc)2 (Man)9 (PP-Dol)1 => (Glc)3 (GlcNAc)2 (Man)9 (PP-Dol)1. Dolichyl D-glucosyl phosphate + G10599 <=> Dolichyl phosphate + G00008 (R06264, EC 2.4.1.256). Catalysed by alpha-1,2-glucosyltransferase: TDEL0G01240 (TDEL_0G01240).

Reaction sequence 2:
1. (Glc)3 (GlcNAc)2 (Man)9 (Asn)1 => (Glc)2 (GlcNAc)2 (Man)9 (Asn)1. H2O + G00009 <=> beta-D-Glucose + G00171 (R05979, EC 3.2.1.106). Catalysed by mannosyl-oligosaccharide glucosidase: TDEL0F02570 (TDEL_0F02570).
2. (Glc)2 (GlcNAc)2 (Man)9 (Asn)1 => (Glc)1 (GlcNAc)2 (Man)9 (Asn)1. H2O + G00171 <=> D-Glucose + G00010 (R05980, EC 3.2.1.207). Catalysed by mannosyl-oligosaccharide alpha-1,3-glucosidase: TDEL0G03440 (TDEL_0G03440).
3. (Glc)1 (GlcNAc)2 (Man)9 (Asn)1 => (GlcNAc)2 (Man)9 (Asn)1. H2O + G00010 <=> D-Glucose + G00011 (R05981, EC 3.2.1.207). Catalysed by mannosyl-oligosaccharide alpha-1,3-glucosidase: TDEL0G03440.
4. (GlcNAc)2 (Man)9 (Asn)1 => (GlcNAc)2 (Man)8 (Asn)1. H2O + G00011 <=> D-Mannose + G10694 (R06722, EC 3.2.1.209). Catalysed by endoplasmic reticulum Man9GlcNAc2 1,2-alpha-mannosidase: TDEL0D00600 (TDEL_0D00600).
5. (GlcNAc)2 (Man)8 (Asn)1 => (GlcNAc)2 (Man)5 (Asn)1. G10694 + 3 H2O <=> G00012 + 3 D-Mannose (R12479, EC 3.2.1.113). Catalysed by mannosyl-oligosaccharide alpha-1,2-mannosidase: TDEL0C00640 (TDEL_0C00640).

Further reactions:
  (Glc)3 (GlcNAc)2 (Man)9 (PP-Dol)1 + Protein asparagine => Dolichyl diphosphate + (Glc)3 (GlcNAc)2 (Man)9 (Asn)1. Protein asparagine + G00008 <=> Dolichyl diphosphate + G00009 (R05976, EC 2.4.99.18). Catalysed by dolichyl-diphosphooligosaccharide---protein glycosyltransferase subunit 4: TDEL0A00800 (TDEL_0A00800); dolichyl-diphosphooligosaccharide---protein glycosyltransferase: TDEL0F02490 (TDEL_0F02490); dolichyl-diphosphooligosaccharide---protein glycosyltransferase subunit 1 (ribophorin I): TDEL0E04150 (TDEL_0E04150); dolichyl-diphosphooligosaccharide---protein glycosyltransferase subunit 2 (ribophorin II): TDEL0G03050 (TDEL_0G03050); dolichyl-diphosphooligosaccharide---protein glycosyltransferase subunit DAD1/OST2: TDEL0F01350 (TDEL_0F01350); dolichyl-diphosphooligosaccharide---protein glycosyltransferase subunit 3/6: TDEL0C04200 (TDEL_0C04200), TDEL0A04150 (TDEL_0A04150); dolichyl-diphosphooligosaccharide---protein glycosyltransferase subunit DDOST/WBP1: TDEL0H03030 (TDEL_0H03030); dolichyl-diphosphooligosaccharide---protein glycosyltransferase subunit 5: TDEL0D06110 (TDEL_0D06110).
  Dolichol => Dolichyl phosphate. CTP + Dolichol <=> CDP + Dolichyl phosphate (R01018, EC 2.7.1.108). Catalysed by dolichol kinase: TDEL0B06490 (TDEL_0B06490).
  GDP-mannose + Dolichyl phosphate => Dolichyl phosphate D-mannose. GDP-mannose + Dolichyl phosphate <=> GDP + Dolichyl phosphate D-mannose (R01009, EC 2.4.1.83). Catalysed by dolichol-phosphate mannosyltransferase: TDEL0H00310 (TDEL_0H00310).
  Dolichyl diphosphate => Dolichyl phosphate. Dolichyl diphosphate + H2O <=> Dolichyl phosphate + Orthophosphate (R01004, EC 3.6.1.43). Catalysed by dolichyldiphosphatase: TDEL0D02710 (TDEL_0D02710).
  Polyprenol => Dolichol. Dolichol + NADP+ <=> Polyprenol + NADPH + H+ (R12299, EC 1.3.1.94). Catalysed by 3-oxo-5-alpha-steroid 4-dehydrogenase 3 / polyprenol reductase: TDEL0H02090 (TDEL_0H02090).
  ditrans,polycis-Polyprenal => Dolichal. Dolichal + NADP+ <=> ditrans,polycis-Polyprenal + NADPH + H+ (R13444, EC 1.3.1.94). Catalysed by 3-oxo-5-alpha-steroid 4-dehydrogenase 3 / polyprenol reductase: TDEL0H02090.

Interactions and regulation (reference wiring, genes placed by orthology):
  TDEL0D00600 is linked to TDEL0C00640 (relation type not given).

The pathway described above: N-Glycan biosynthesis - Torulaspora delbrueckii
KEGG pathway tdl00510
Class: Metabolism > Glycan biosynthesis and metabolism

Modules complete in this genome:
  N-glycan precursor biosynthesis (M00055)
  N-glycosylation by oligosaccharyltransferase (M00072)
  N-glycan precursor trimming (M00073)
  N-glycan biosynthesis, high-mannose type (M00074)
